Phospholipid metabolism in Salvator merianae

Class: Lipid metabolism. Proteins placed by automatic annotation (unreviewed entries).

Member: phosphatidate phosphatase (EC 3.1.3.4); diacylglycerol diphosphate phosphatase (EC 3.6.1.75). Genes: ENSSMRG00000005367.1 (A0A8D0BD73), ENSSMRG00000021747.1 (A0A8D0E8Z7)
  a 1,2-diacyl-sn-glycero-3-phosphate + H2O = a 1,2-diacyl-sn-glycerol + phosphate [RHEA:27429]
  1-(9Z-octadecenoyl)-sn-glycero-3-phosphate + H2O = 1-(9Z-octadecenoyl)-sn-glycerol + phosphate [RHEA:39835]
  a 1,2-diacyl-sn-glycerol 3-diphosphate + H2O = a 1,2-diacyl-sn-glycero-3-phosphate + phosphate + H(+) [RHEA:27449]
  1,2-dioctanoyl-sn-glycero-3-diphosphate + H2O = 1,2-dioctanoyl-sn-glycero-3-phosphate + phosphate + H(+) [RHEA:42856]
  1,2-dioctanoyl-sn-glycero-3-phosphate + H2O = 1,2-dioctanoyl-sn-glycerol + phosphate [RHEA:42860]
Member: phosphatidate phosphatase (EC 3.1.3.4); diacylglycerol diphosphate phosphatase (EC 3.6.1.75); 2-lysophosphatidate phosphatase (EC 3.1.3.106). Genes: ENSSMRG00000018937.1 (A0A8D0E070)
  a 1,2-diacyl-sn-glycero-3-phosphate + H2O = a 1,2-diacyl-sn-glycerol + phosphate [RHEA:27429]
  1,2-dihexadecanoyl-sn-glycero-3-phosphate + H2O = 1,2-dihexadecanoyl-sn-glycerol + phosphate [RHEA:43236]
  a monoacyl-sn-glycero-3-phosphate + H2O = a monoacylglycerol + phosphate [RHEA:46736]
  1,2-di-(9Z-octadecenoyl)-sn-glycero-3-phosphate + H2O = 1,2-di-(9Z-octadecenoyl)-sn-glycerol + phosphate [RHEA:43244]
  (9Z)-octadecenoyl-sn-glycero-3-phosphate + H2O = (9Z-octadecenoyl)-glycerol + phosphate [RHEA:50884]
  sphing-4-enine 1-phosphate + H2O = sphing-4-enine + phosphate [RHEA:27518]
  N-(9Z-octadecenoyl)-ethanolamine phosphate + H2O = N-(9Z-octadecenoyl) ethanolamine + phosphate [RHEA:62160]
  N-(octanoyl)-sphing-4-enine-1-phosphate + H2O = N-octanoylsphing-4-enine + phosphate [RHEA:62040]
  an N-acylsphing-4-enine 1-phosphate + H2O = an N-acylsphing-4-enine + phosphate [RHEA:33743]
  a 1,2-diacyl-sn-glycerol 3-diphosphate + H2O = a 1,2-diacyl-sn-glycero-3-phosphate + phosphate + H(+) [RHEA:27449]
  1-(9Z-octadecenoyl)-sn-glycero-3-phosphate + H2O = 1-(9Z-octadecenoyl)-sn-glycerol + phosphate [RHEA:39835]
  1-hexadecanoyl-2-(9Z-octadecenoyl)-sn-glycero-3-phosphate + H2O = 1-hexadecanoyl-2-(9Z-octadecenoyl)-sn-glycerol + phosphate [RHEA:41255]
  a 1-acyl-sn-glycero-3-phosphate + H2O = a 1-acyl-sn-glycerol + phosphate [RHEA:33155]
Member: phosphatidate phosphatase (EC 3.1.3.4); diacylglycerol diphosphate phosphatase (EC 3.6.1.75); 2-lysophosphatidate phosphatase (EC 3.1.3.106). Genes: ENSSMRG00000018937.1 (A0A8D0E0M2)
  a 1,2-diacyl-sn-glycero-3-phosphate + H2O = a 1,2-diacyl-sn-glycerol + phosphate [RHEA:27429]
  N-(octanoyl)-sphing-4-enine-1-phosphate + H2O = N-octanoylsphing-4-enine + phosphate [RHEA:62040]
  sphing-4-enine 1-phosphate + H2O = sphing-4-enine + phosphate [RHEA:27518]
  1,2-dihexadecanoyl-sn-glycero-3-phosphate + H2O = 1,2-dihexadecanoyl-sn-glycerol + phosphate [RHEA:43236]
  N-(9Z-octadecenoyl)-ethanolamine phosphate + H2O = N-(9Z-octadecenoyl) ethanolamine + phosphate [RHEA:62160]
  1,2-di-(9Z-octadecenoyl)-sn-glycero-3-phosphate + H2O = 1,2-di-(9Z-octadecenoyl)-sn-glycerol + phosphate [RHEA:43244]
  a monoacyl-sn-glycero-3-phosphate + H2O = a monoacylglycerol + phosphate [RHEA:46736]
  an N-acylsphing-4-enine 1-phosphate + H2O = an N-acylsphing-4-enine + phosphate [RHEA:33743]
  (9Z)-octadecenoyl-sn-glycero-3-phosphate + H2O = (9Z-octadecenoyl)-glycerol + phosphate [RHEA:50884]
  1-(9Z-octadecenoyl)-sn-glycero-3-phosphate + H2O = 1-(9Z-octadecenoyl)-sn-glycerol + phosphate [RHEA:39835]
  a 1,2-diacyl-sn-glycerol 3-diphosphate + H2O = a 1,2-diacyl-sn-glycero-3-phosphate + phosphate + H(+) [RHEA:27449]
  a 1-acyl-sn-glycero-3-phosphate + H2O = a 1-acyl-sn-glycerol + phosphate [RHEA:33155]
  1-hexadecanoyl-2-(9Z-octadecenoyl)-sn-glycero-3-phosphate + H2O = 1-hexadecanoyl-2-(9Z-octadecenoyl)-sn-glycerol + phosphate [RHEA:41255]
Other members. Genes: ENSSMRG00000006198.1 (A0A8D0BIE8), ENSSMRG00000015505.1 (A0A8D0C2X4)
